EMBL GEMs Thiothrix flexilis DSM 14609: Purine and Pyrimidine Biosynthesis
Organism: Thiothrix flexilis DSM 14609
22 reactions and 21 genes.
The model file names no subsystems; reactions are grouped by the subsystem or pathway that their identifiers have in BiGG, VMH, KEGG or MetaCyc, so a group may be only a fragment of its pathway.

1. Adenylosuccinate synthase, EC 6.3.4.4
   L-Aspartate + GTP + IMP -> N6-(1,2-Dicarboxyethyl)-AMP + GDP + 2 H+ + Phosphate  (cytosol)
   Genes: WP_020558587.1

2. Adenylsuccinate lyase, EC 4.3.2.2
   N6-(1,2-Dicarboxyethyl)-AMP <-> AMP + Fumarate  (cytosol)
   Genes: WP_020559245.1

3. Adenylosuccinate lyase, EC 4.3.2.2
   (S)-2-[5-Amino-1-(5-phospho-D-ribosyl)imidazole-4-carboxamido]succinate <-> 5-Amino-1-(5-Phospho-D-ribosyl)imidazole-4-carboxamide + Fumarate  (cytosol)
   Genes: WP_020559245.1

4. Phosphoribosylaminoimidazolecarboxamide formyltransferase, EC 2.1.2.3
   10-Formyltetrahydrofolate + 5-Amino-1-(5-Phospho-D-ribosyl)imidazole-4-carboxamide <-> 5-Formamido-1-(5-phospho-D-ribosyl)imidazole-4-carboxamide + 5,6,7,8-Tetrahydrofolate  (cytosol)
   Genes: WP_020561173.1

5. IMP cyclohydrolase, EC 3.5.4.10
   H2O + IMP <-> 5-Formamido-1-(5-phospho-D-ribosyl)imidazole-4-carboxamide  (cytosol)
   Genes: WP_020561173.1

6. Phosphoribosylglycinamide formyltransferase, EC 2.1.2.2
   10-Formyltetrahydrofolate + N1-(5-Phospho-D-ribosyl)glycinamide <-> N2-Formyl-N1-(5-phospho-D-ribosyl)glycinamide + H+ + 5,6,7,8-Tetrahydrofolate  (cytosol)
   Genes: WP_020560492.1

7. Phosphoribosylformylglycinamidine synthase, EC 6.3.5.3
   ATP + N2-Formyl-N1-(5-phospho-D-ribosyl)glycinamide + L-Glutamine + H2O -> ADP + 2-(Formamido)-N1-(5-phospho-D-ribosyl)acetamidine + L-Glutamate + H+ + Phosphate  (cytosol)
   Genes: WP_020558538.1

8. Phosphoribosylaminoimidazole synthase, EC 6.3.3.1
   ATP + 2-(Formamido)-N1-(5-phospho-D-ribosyl)acetamidine -> ADP + 5-amino-1-(5-phospho-D-ribosyl)imidazole + 2 H+ + Phosphate  (cytosol)
   Genes: WP_020560491.1

9. Aspartate carbamoyltransferase, EC 2.1.3.2
   L-Aspartate + Carbamoyl phosphate -> N-Carbamoyl-L-aspartate + H+ + Phosphate  (cytosol)
   Genes: WP_040848775.1

10. Dihydroorotase, EC 3.5.2.3
   (S)-Dihydroorotate + H2O <-> N-Carbamoyl-L-aspartate + H+  (cytosol)
   Genes: WP_020559086.1 or WP_020559298.1 or WP_020560302.1

11. CTP synthase (glutamine), EC 6.3.4.2
   ATP + L-Glutamine + H2O + UTP -> ADP + CTP + L-Glutamate + 2 H+ + Phosphate  (cytosol)
   Genes: WP_083915771.1

12. Dihydoorotic acid dehydrogenase (quinone8)
   (S)-Dihydroorotate + Ubiquinone-8 -> Orotate + Ubiquinol-8  (cytosol)
   Genes: WP_020558690.1

13. Orotate phosphoribosyltransferase, EC 2.4.2.10
   Orotidine 5'-phosphate + Diphosphate <-> Orotate + 5-Phospho-alpha-D-ribose 1-diphosphate  (cytosol)
   Genes: WP_020560464.1

14. Glutamine phosphoribosyldiphosphate amidotransferase, EC 2.4.2.14
   L-Glutamine + H2O + 5-Phospho-alpha-D-ribose 1-diphosphate -> L-Glutamate + Diphosphate + 5-Phospho-beta-D-ribosylamine  (cytosol)
   Genes: WP_020559667.1

15. Phosphoribosylglycinamide synthase, EC 6.3.4.13
   ATP + Glycine + 5-Phospho-beta-D-ribosylamine <-> ADP + N1-(5-Phospho-D-ribosyl)glycinamide + H+ + Phosphate  (cytosol)
   Genes: WP_020558288.1

16. Dihydroorotic acid (menaquinone-8)
   (S)-Dihydroorotate + Menaquinone 8 -> Menaquinol 8 + Orotate  (cytosol)
   Genes: WP_020558690.1

17. Dihydoorotic acid dehydrogenase  irreversible, EC 1.3.99.11
   (S)-Dihydroorotate + O2 -> Hydrogen peroxide + Orotate  (cytosol)
   Genes: WP_020558690.1

18. IMP dehydrogenase, EC 1.1.1.205
   H2O + IMP + Nicotinamide adenine dinucleotide -> H+ + Nicotinamide adenine dinucleotide - reduced + Xanthosine 5'-phosphate  (cytosol)
   Genes: WP_020558053.1 or WP_020558484.1

19. GMP synthase, EC 6.3.5.2
   ATP + Ammonium + Xanthosine 5'-phosphate -> AMP + GMP + 2 H+ + Diphosphate  (cytosol)
   Genes: WP_020559677.1

20. GMP synthase, EC 6.3.5.2
   ATP + L-Glutamine + H2O + Xanthosine 5'-phosphate -> AMP + L-Glutamate + GMP + 2 H+ + Diphosphate  (cytosol)
   Genes: WP_020558485.1 or WP_020559677.1

21. Orotidine-5'-phosphate decarboxylase, EC 4.1.1.23
   H+ + Orotidine 5'-phosphate -> CO2 + UMP  (cytosol)
   Genes: WP_020559598.1

22. Phosphoribosylaminoimidazolesuccinocarboxamide synthase, EC 6.3.2.6
   5-amino-1-(5-phospho-D-ribosyl)imidazole-4-carboxylate + L-Aspartate + ATP -> (S)-2-[5-Amino-1-(5-phospho-D-ribosyl)imidazole-4-carboxamido]succinate + ADP + H+ + Phosphate  (cytosol)
   Genes: WP_020559071.1